Lipid metabolism > lipid trafficking > acyl-CoA-binding protein activities > acyl-CoA-binding protein (ACBP1/2/3)
Manihot esculenta, MapMan bin assignment (MapMan store resource 540)

Identifier: 5.7.1.1
Parent bin: Lipid metabolism > lipid trafficking > acyl-CoA-binding protein activities

Genes assigned to this bin (3):
- LOC110605941 (acyl-CoA-binding domain-containing protein 3)
- LOC110625963 (acyl-CoA-binding domain-containing protein 1)
- LOC110629074 (acyl-CoA-binding domain-containing protein 3)
